Organism: Ovis aries

Ligands in cell-cell communication lists:
- ADAMTS13: listed by ConnectomeDB2025; inferred from the human pair; PMID 29296945
- ENSOARG00020011920: listed by ConnectomeDB2025; inferred from the human pair; PMID 27294203
- TNFSF12: listed by ConnectomeDB2025; inferred from the human pair; PMID 19473660

Receptor: CD163